CDP-diacylglycerol biosynthesis in Pseudodesulfovibrio alkaliphilus

Class: Phospholipid metabolism. Proteins placed by automatic annotation (unreviewed entries).

Sub-pathway: CDP-diacylglycerol from sn-glycerol 3-phosphate
Step 2 of 3: 1-acylglycerol-3-phosphate O-acyltransferase (EC 2.3.1.51). Genes: GKC30_00390 (A0A7K1KJ23)
  a 1-acyl-sn-glycero-3-phosphate + an acyl-CoA = a 1,2-diacyl-sn-glycero-3-phosphate + CoA [RHEA:19709]
Step 3 of 3: phosphatidate cytidylyltransferase (EC 2.7.7.41). Genes: GKC30_00535 (A0A7K1KJ79)
  a 1,2-diacyl-sn-glycero-3-phosphate + CTP + H(+) = a CDP-1,2-diacyl-sn-glycerol + diphosphate [RHEA:16229]
